Organism: Oceanobacillus profundus. Proteins placed by automatic annotation (unreviewed entries).

Member: purine-nucleoside phosphorylase (EC 2.4.2.1). Genes: D1B32_12450 (A0A417YFK6)
  a purine 2'-deoxy-D-ribonucleoside + phosphate = a purine nucleobase + 2-deoxy-alpha-D-ribose 1-phosphate [RHEA:36431]

Pathway: purine nucleoside salvage (purine metabolism) in Oceanobacillus profundus.
